Peptide metabolism in Weissella confusa LBAE C39 2
Subsystem of AGORA2 Weissella confusa LBAE C39 2, a genome-scale metabolic model of Weissella confusa LBAE C39 2, version 2.01. It holds 18 reactions and 3 genes.

reaction | equation | compartment | EC | gene rule | PMID
ALAASP1c: Hydrolysis of L-alanyl-L-aspartate | L-alanyl-L-aspartate + H2O <=> L-alanine + L-aspartate | cytosol | 3.4.11.23 | (g.24438.CDS.1406 or g.24438.CDS.1391) or g.24438.CDS.1473 | -
ALAGLN1c: Hydrolysis of L-alanyl-L-glutamine | L-alanyl-L-glutamine + H2O <=> L-alanine + L-glutamine | cytosol | 3.4.11.23 | (g.24438.CDS.1406 or g.24438.CDS.1391) or g.24438.CDS.1473 | -
ALAGLU1c: Hydrolysis of L-alanyl-L-glutamate | L-alanyl-L-glutamate + H2O <=> L-alanine + L-glutamate | cytosol | 3.4.11.23 | (g.24438.CDS.1406 or g.24438.CDS.1391) or g.24438.CDS.1473 | -
ALAGLY1c: Hydrolysis of L-alanylglycine | L-alanylglycine + H2O <=> L-alanine + Glycine | cytosol | 3.4.11.23 | (g.24438.CDS.1406 or g.24438.CDS.1391) or g.24438.CDS.1473 | -
ALAHIS1c: Hydrolysis of L-alanyl-L-histidine | L-alanyl-L-histidine + H2O <=> L-alanine + L-histidine | cytosol | 3.4.11.23 | (g.24438.CDS.1406 or g.24438.CDS.1391) or g.24438.CDS.1473 | -
ALALEU1c: Hydrolysis of L-alanyl-L-leucine | L-alanyl-L-leucine + H2O <=> L-alanine + L-leucine | cytosol | 3.4.11.23 | (g.24438.CDS.1406 or g.24438.CDS.1391) or g.24438.CDS.1473 | -
ALATHR1c: Hydrolysis of L-alanyl-L-threonine | L-alanyl-L-threonine + H2O <=> L-alanine + L-threonine | cytosol | 3.4.11.23 | (g.24438.CDS.1391 or g.24438.CDS.1406) or g.24438.CDS.1473 | -
METALA1c: Hydrolysis of L-methionyl-L-alanine | H2O + L-methionyl-L-alanine <=> L-alanine + L-methionine | cytosol | 3.4.11.23 | (g.24438.CDS.1391 or g.24438.CDS.1406) or g.24438.CDS.1473 | -
GLYMET1c: Hydrolysis of Glycyl-L-methionine | Glycyl-L-methionine + H2O <=> Glycine + L-methionine | cytosol | 3.4.11.23 | (g.24438.CDS.1391 or g.24438.CDS.1406) or g.24438.CDS.1473 | -
GLYASN1c: Hydrolysis of Glycyl-L-asparagine | Glycyl-L-asparagine + H2O <=> L-asparagine + Glycine | cytosol | 3.4.11.23 | (g.24438.CDS.1406 or g.24438.CDS.1391) or g.24438.CDS.1473 | -
GLYASP1c: Hydrolysis of Glycyl-L-aspartate | Glycyl-L-aspartate + H2O <=> L-aspartate + Glycine | cytosol | 3.4.11.23 | (g.24438.CDS.1391 or g.24438.CDS.1406) or g.24438.CDS.1473 | -
GLYGLN1c: Hydrolysis of Glycyl-L-glutamine | Glycyl-L-glutamine + H2O <=> L-glutamine + Glycine | cytosol | 3.4.11.23 | (g.24438.CDS.1391 or g.24438.CDS.1406) or g.24438.CDS.1473 | -
GLYGLU1c: Hydrolysis of Glycyl-L-glutamate | Glycyl-L-glutamate + H2O <=> L-glutamate + Glycine | cytosol | 3.4.11.23 | (g.24438.CDS.1391 or g.24438.CDS.1406) or g.24438.CDS.1473 | -
GLYLEUHYDROc: Hydrolysis of Glycylleucine | Glycylleucine + H2O <=> Glycine + L-leucine | cytosol | 3.4.11.2 | (g.24438.CDS.1391 or g.24438.CDS.1406) or g.24438.CDS.1473 | -
GLYPHEHYc: Hydrolysis of Glycylphenylalanine | Glycylphenylalanine + H2O <=> Glycine + L-phenylalanine | cytosol | 3.4.11.2 | (g.24438.CDS.1406 or g.24438.CDS.1391) or g.24438.CDS.1473 | -
GLYPROPRO1c: Hydrolysis of Prolylglycine | Glycylproline + H2O <=> Glycine + L-proline | cytosol | 3.4.13.18 | (g.24438.CDS.1406 or g.24438.CDS.1391) or g.24438.CDS.1473 | -
GLYTYR1c: Hydrolysis of Glycyl-L-tyrosine | Glycyl-L-tyrosine + H2O <=> Glycine + L-tyrosine | cytosol | 3.4.11.23 | (g.24438.CDS.1406 or g.24438.CDS.1391) or g.24438.CDS.1473 | -
AMPTASEGC: Gly-Cys aminopeptidase | Gly-Cys + H2O => L-cysteine + Glycine | cytosol | - | (g.24438.CDS.1406 or g.24438.CDS.1391) or g.24438.CDS.1473 | -